Propanoyl-CoA degradation in Methylobacterium oryzae CBMB20

Class: Metabolic intermediate metabolism. Proteins placed by automatic annotation (unreviewed entries).

Sub-pathway: succinyl-CoA from propanoyl-CoA
Step 1 of 3: propionyl-CoA carboxylase (EC 6.4.1.3). Genes: MOC_3116 (A0A089NSJ6)
  propanoyl-CoA + hydrogencarbonate + ATP = (S)-methylmalonyl-CoA + ADP + phosphate + H(+) [RHEA:23720]
